# Phosphonate and phosphinate metabolism - Paucibacter sp. KCTC 42545
KEGG pathway pkt00440
Organism: Paucibacter sp. KCTC 42545 (Prokaryotes > Bacteria > Betaproteobacteria > Roseateles)
Derived from the reference map by orthology, which does not show that the pathway is active here.
Only part of this genome's gene assignments is listed here.
Class: Metabolism > Metabolism of other amino acids

Natural products containing carbon-phosphorous bonds, so-called C-P compounds, are derivatives of phosphonate and phosphinate with substitution of alkyl group for hydrogen of phosphorus-hydrogen bonds. C-P compounds have been found in many organisms, but only protists and bacteria, mostly Actinobacteria, have biosynthetic capacity. A common reaction in the biosynthetic pathway is C-P bond forming reaction from phosphoenolpyruvate (PEP) to phosphonopyruvate (PnPy) catalyzed by PEP phosphomutase. 2-Aminoethylphosphonate (AEP) is the most abundant C-P compound in the natural world. AEP derivatives include phosphonoprotein, phosphonoglycan, and phosphonolipid. Other known C-P compounds are bioactive substances used in medicine (antibiotics) and agriculture (herbicide) such as fosfomycin, FR-33289, rhizocticin, and bialaphos.

Reactions:
- Phosphonoacetaldehyde => Acetaldehyde. Phosphonoacetaldehyde + H2O <=> Acetaldehyde + Orthophosphate (R00747, EC 3.11.1.1). Catalysed by phosphonoacetaldehyde hydrolase: AT984_10385.
- N-Monomethyl-2-aminoethylphosphonate => Phosphonoacetaldehyde. N-Monomethyl-2-aminoethylphosphonate + Oxygen + H2O <=> Phosphonoacetaldehyde + Methylamine + Hydrogen peroxide (R13384, EC 1.5.3.27). Catalysed by 2-(methylaminoethyl)phosphonate oxidase: AT984_10390.
- 2-Aminoethylphosphonate => Phosphonoacetaldehyde. 2-Aminoethylphosphonate + Oxygen + H2O <=> Phosphonoacetaldehyde + Ammonia + Hydrogen peroxide (R13389, EC 1.5.3.27). Catalysed by 2-(methylaminoethyl)phosphonate oxidase: AT984_10390.
